Starch and sucrose metabolism - Methanosarcina sp. WH1
KEGG pathway mef00500
Organism: Methanosarcina sp. WH1 (Prokaryotes > Archaea > Methanobacteriota > Methanosarcina)
Derived from the reference map by orthology, which does not show that the pathway is active here.
Class: Metabolism > Carbohydrate metabolism

[Glycogen degradation, glycogen => glucose-6P (module M00855, partly present)]
(1) Starch => D-Glucose 1-phosphate. Starch + Orthophosphate <=> Amylose + D-Glucose 1-phosphate (R02111, EC 2.4.1.1). Catalysed by glycogen phosphorylase: MSWH1_1340.
(2) D-Glucose 1-phosphate <=> D-Glucose 6-phosphate (R08639, EC 5.4.2.2). Catalysed by phosphomannomutase / phosphoglucomutase: MSWH1_0168.

[Further reactions]
D-Glucose 1-phosphate => UDP-glucose. UTP + D-Glucose 1-phosphate <=> Diphosphate + UDP-glucose (R00289, EC 2.7.7.9). Catalysed by UTP--glucose-1-phosphate uridylyltransferase: MSWH1_2968.
alpha,alpha-Trehalose => D-Glucose. alpha,alpha-Trehalose + H2O <=> 2 D-Glucose (R00010, EC 3.2.1.28). Catalysed by alpha,alpha-trehalase: MSWH1_2198.
D-Glucose 6-phosphate <=> D-Fructose 6-phosphate (R00771, EC 5.3.1.9). Catalysed by glucose-6-phosphate isomerase, archaeal: MSWH1_2586.
Starch <=> Dextrin + Maltose (R02112, EC 3.2.1.1). Catalysed by alpha-amylase: MSWH1_0344; alpha-amylase: MSWH1_0345.
Maltodextrin => Maltose. Maltodextrin + H2O <=> Maltose (R11262, EC 3.2.1.1). Catalysed by alpha-amylase: MSWH1_0344; alpha-amylase: MSWH1_0345.
D-Fructose => D-Fructose 6-phosphate. ATP + D-Fructose <=> ADP + D-Fructose 6-phosphate (R00760, EC 2.7.1.4). Catalysed by fructokinase: MSWH1_1641.
